MapMan bin: Vesicle trafficking > endocytic trafficking > ESCRT-mediated sorting > ESCRT-I complex
Species: Citrus clementina
Database: MapMan bin assignment (PLAZA 5.0)
Identifier: 22.4.1.1
Parent bin: Vesicle trafficking > endocytic trafficking > ESCRT-mediated sorting
Child terms with annotated genes: Vesicle trafficking > endocytic trafficking > ESCRT-mediated sorting > ESCRT-I complex > component VPS23 (1); Vesicle trafficking > endocytic trafficking > ESCRT-mediated sorting > ESCRT-I complex > component VPS28 (1); Vesicle trafficking > endocytic trafficking > ESCRT-mediated sorting > ESCRT-I complex > component VPS37 (1)

Vesicle trafficking > endocytic trafficking > ESCRT-mediated sorting > ESCRT-I complex > component VPS23 (1):
- LOC18040601 (protein ELC-like)

Vesicle trafficking > endocytic trafficking > ESCRT-mediated sorting > ESCRT-I complex > component VPS28 (1):
- LOC18052658 (vacuolar protein sorting-associated protein 28 homolog 2)

Vesicle trafficking > endocytic trafficking > ESCRT-mediated sorting > ESCRT-I complex > component VPS37 (1):
LOC18054643
